Coenzyme metabolism > tetrapyrrol biosynthesis > 5-aminolevulinic acid formation > glutamate-1-semialdehyde-2,1-aminomutase
Saccharum spontaneum, MapMan bin assignment (PLAZA 5.0)

Identifier: 7.12.1.4
Parent bin: Coenzyme metabolism > tetrapyrrol biosynthesis > 5-aminolevulinic acid formation

Genes assigned to this bin (3):
- Sspon.07G0030550-1C
- Sspon.07G0005200-1A
- Sspon.07G0005200-2C
